Glutathione metabolism in Mangrovactinospora gilvigrisea

Class: Sulfur metabolism. Proteins placed by automatic annotation (unreviewed entries).

Member: glutathione gamma-glutamate hydrolase (EC 3.4.19.13); gamma-glutamyltransferase (EC 2.3.2.2). Genes: BIV57_10290 (A0A1J7BG75)
  glutathione + H2O = L-cysteinylglycine + L-glutamate [RHEA:28807]
  an N-terminal (5-L-glutamyl)-[peptide] + an alpha-amino acid = 5-L-glutamyl amino acid + an N-terminal L-alpha-aminoacyl-[peptide] [RHEA:23904]
  an S-substituted glutathione + H2O = an S-substituted L-cysteinylglycine + L-glutamate [RHEA:59468]
